One subsystem of 8128 (GEMsforTrophicLevels), a genome-scale metabolic model of Oreochromis niloticus: 47 reactions and 67 genes.

reaction | equation | compartment | EC | gene rule | PMID
HMR_3877 | H2O + SAH => adenosine + homocysteine | cytosol | 3.3.1.1 | ahcy or LOC100693502 or ahcyl2b or LOC100690806 or ahcyl1 | 8093102
HMR_3879 | homocysteine + serine => H2O + L-cystathionine | cytosol | 4.2.1.22 | LOC100707752 | 681363
HMR_3881 | H2O + L-cystathionine => 2-oxobutyrate + cysteine + H+ + NH3 | cytosol | 4.4.1.1 | cth | 10212249, 629532
HMR_3912 | AKG + cysteine <=> glutamate + mercaptopyruvate | cytosol | 2.6.1.1, 2.6.1.3 | LOC100691210 or ENSONIG00000005716 or got1 | 7426616, 7719646
HMR_5391 | 4-methylthio-2-oxobutanoic acid + glutamate => AKG + methionine | cytosol | 2.6.1.5 | tat | -
HMR_8066 | 3-sulfopyruvate + glutamate <=> AKG + L-cysteate | cytosol | 2.6.1.1, 2.6.1.3 | LOC100691210 or ENSONIG00000005716 or got1 | -
HMR_3875 | ATP + H2O + methionine => Pi + PPi + SAM | cytosol | 2.5.1.6 | mat2ab or mat2b or LOC100697074 or mat2aa or mat1a | 7213623
HMR_3919 | H2O + N-acetylmethionine <=> acetate + methionine | cytosol | 3.5.1.14 | ENSONIG00000014456 | 9518469
HMR_5390 | H2O + methionine + O2 => 4-methylthio-2-oxobutanoic acid + H+ + H2O2 + NH3 | cytosol | 1.4.3.2 | si:ch211-127i16.2 or ENSONIG00000016280 | -
Methionine Transaminase | methionine + pyruvate <=> alanine + 4-Methyl-Thio-Oxo-Butyrate | cytosol | 3.1.1.3 | - | 1770796, 3689352, 7848263, 619045
Methionine Decarboxylase | H+ + 4-Methyl-Thio-Oxo-Butyrate => CO2 + 3-Methyl-Thio-Propionate | cytosol | 3.1.1.3 | - | 100496, 619045
HMR_3928 | H+ + mercaptopyruvate + sulfite => H2S2O3 + pyruvate | cytosol | 2.8.1.2 | mpst or LOC100711525 | 1953758, 851908
L-Cysteine L-Homocysteine-Lyase (Deaminating) | cysteine + H2O <=> H+ + H2S + NH4+ + pyruvate | cytosol | 4.4.1.1 | cth | 10212249, 629532
HMR_4323 | H+ + H2S + serine => cysteine + H2O | cytosol | 4.2.1.22 | LOC100707752 | 681363
HMR_3995 | cystine + H+ + NADPH <=> 2 cysteine + NADP+ | cytosol | 1.8.1.9 | atg9b or txnrd2.2 or txnrd3 | 18042542
L-Cysteine:NAD+ Oxidoreductase; | cystine + H+ + NADH <=> 2 cysteine + NAD+ | cytosol | 1.8.1.6 | - | -
HMR_4302 | cysteine + H2O => 2 H+ + H2S + NH3 + pyruvate | cytosol | 4.4.1.1, 4.4.1.8 | cth | 10212249, 629532
HMR_8682 | cystine + 2 GSH <=> 2 cysteine + GSSG | cytosol | - | - | -
HMR_8685 | 3-mercaptolactate + cysteine + NAD+ => 3-mercaptolactate-cysteine-disulfide + H+ + NADH | cytosol | - | - | -
Formation of Sulfocysteine | cysteine + H+ + sulfite <=> S-Sulfo-L-Cysteine | cytosol | - | - | 2621485
Formation of Homocystine | 2 GSH + L-Homocystine <=> GSSG + 2 homocysteine | cytosol | - | - | 6808450, 24302617
HMR_3917 | 5-methyl-THF + homocysteine => H+ + methionine + THF | cytosol | 2.1.1.13 | mtr | 7961628, 9013615
HMR_3920 | H2O + homocysteine-thiolactone <=> H+ + homocysteine | cytosol | 3.1.1.2 | LOC100710431 or LOC100710697 | 12234471, 11226414
3-Mercaptopyruvate:Cyanide Sulfurtransferase | mercaptopyruvate + sulfite => pyruvate + thiosulfate | cytosol | 2.8.1.2 | mpst or LOC100711525 | -
HMR_6518 | hydrogen-cyanide + mercaptopyruvate => H+ + pyruvate + thiocyanate | cytosol | 2.8.1.2 | mpst or LOC100711525 | -
HMR_6523 | H+ + H2O2 + thiocyanate <=> H2O + hypothiocyanite | cytosol | 1.11.1.7, 1.2.4.4, 1.8.1.4 | bckdhb or mpx or tmem91 or bckdha or dld or pxdn or LOC100701938 or epx or LOC100706151 | -
HMR_6519 | 3-mercaptolactate + NAD+ <=> H+ + mercaptopyruvate + NADH | cytosol | 1.1.1.27 | ldhbb or uevld or ldhba | -
HMR_3922 | CoA + H+ + N-acetyl-L-cystathionine <=> acetyl-CoA + L-cystathionine | mitochondria | 2.3.1.1 | nags | 7126172
HMR_5418 | CoA + H+ + N-acetylmethionine <=> acetyl-CoA + methionine | mitochondria | 2.3.1.1 | nags | 12594532, 12459178
HMR_5419 | CoA + H+ + N-acetyl-L-cysteine <=> acetyl-CoA + cysteine | mitochondria | 2.3.1.1 | nags | 8898873, 7126172
HMR_8684 | AKG + cysteine <=> glutamate + mercaptopyruvate | mitochondria | 2.6.1.1 | ENSONIG00000005716 | -
HMR_8067 | 3-sulfopyruvate + glutamate <=> AKG + L-cysteate | mitochondria | 2.6.1.1, 2.6.1.3 | ENSONIG00000005716 | -
HMR_4072 | DNA + SAM => DNA-5-methylcytosine + H+ + SAH | cytosol | 2.1.1.37 | (LOC100706458 and dnmt3bb.1) or LOC100693331 or LOC100702269 or LOC100710512 or dnmt3ba or trdmt1 | -
HMR_5381 | PAPS + thioredoxin => 2 H+ + oxidized thioredoxin + PAP + sulfite | cytosol | - | sult5a1 or ENSONIG00000007254 or LOC109194326 or LOC109194237 or LOC100689712 or LOC109194288 or LOC100706428 or ENSONIG00000039142 or LOC100694390 or ENSONIG00000039747 or LOC100694119 | -
HMR_5385 | methylthioribose-1p => S-methyl-5-thio-D-ribulose-1-phosphate | cytosol | 5.3.1.23 | mri1 | -
HMR_5386 | S-methyl-5-thio-D-ribulose-1-phosphate => 2,3-diketo-5-methylthiopentyl-1-phosphate + H2O | cytosol | 4.2.1.109 | apip | -
Acireductone Synthase | 2,3-diketo-5-methylthiopentyl-1-phosphate + H2O => 1,2-dihydroxy-5-(methylthio)pent-1-en-3-one + Pi | cytosol | 3.1.3.77 | enoph1 | 21749716
HMR_5388 | 1,2-dihydroxy-5-(methylthio)pent-1-en-3-one + O2 => 3-(methylthio)propionic acid + CO + formate + 2 H+ | cytosol | 1.13.11.53 | adi1 | -
Acireductone Dixoygenase 1 | 1,2-dihydroxy-5-(methylthio)pent-1-en-3-one + O2 => 4-methylthio-2-oxobutanoic acid + formate + 2 H+ | cytosol | 1.13.11.54 | adi1 | 21749716
HMR_6520 | hydrogen-cyanide + thiosulfate <=> H+ + sulfite + thiocyanate | mitochondria | 2.8.1.1 | mpst or LOC100711525 | 1953758, 9070219
HMR_4189 | H2O + O2 + sulfite => H2O2 + sulfate | mitochondria | 1.8.3.1 | suox | 12763039, 16475804, 17459792
HMR_8062 | dehydroalanine + NADPH + PAPS => L-cysteate + NADP+ + PAP | cytosol | - | sult5a1 or ENSONIG00000007254 or LOC109194326 or LOC109194237 or LOC100689712 or LOC109194288 or LOC100706428 or ENSONIG00000039142 or LOC100694390 or ENSONIG00000039747 or LOC100694119 | -
HMR_8068 | (S)-3-sulfolactate + NAD+ <=> 3-sulfopyruvate + H+ + NADH | cytosol | 1.1.1.37 | mdh1ab or mdh1b or LOC100711262 | -
HMR_8069 | (S)-3-sulfolactate + NAD+ <=> 3-sulfopyruvate + H+ + NADH | mitochondria | 1.1.1.37 | mdh2 | -
HMR_8641 | DNA + SAM => DNA-5-methylcytosine + H+ + SAH | nucleus | 2.1.1.37 | (LOC100706458 and dnmt3bb.1) or LOC100693331 or LOC100702269 or LOC100710512 or dnmt3ba or trdmt1 | -
HMR_8683 | cystine + H2O => H+ + NH3 + pyruvate + thiocysteine | cytosol | - | cth | -
Hypotaurine Oxidase, Extracellular | O2 + 2 hypotaurine => 2 taurine | extracellular | - | - | -

Genes: mat2ab, mat2b, LOC100697074, mat2aa, mat1a, ahcy, LOC100693502, ahcyl2b, LOC100690806, ahcyl1, LOC100707752, cth, LOC100691210, ENSONIG00000005716, got1, mtr, ENSONIG00000014456, LOC100710431, LOC100710697, nags, mpst, LOC100711525, atg9b, txnrd2.2, txnrd3, LOC100706458, dnmt3bb.1, LOC100693331, LOC100702269, LOC100710512, dnmt3ba, trdmt1, suox, sult5a1, ENSONIG00000007254, LOC109194326, LOC109194237, LOC100689712, LOC109194288, LOC100706428, ENSONIG00000039142, LOC100694390, ENSONIG00000039747, LOC100694119, mri1, apip, enoph1, adi1, si:ch211-127i16.2, ENSONIG00000016280, tat, ldhbb, uevld, ldhba, bckdhb, mpx, tmem91, bckdha, dld, pxdn, LOC100701938, epx, LOC100706151, mdh1ab, mdh1b, LOC100711262, mdh2

Subsystem: Cysteine and methionine metabolism